2742142.6 (emmamglass/ProbioticsAndWomensHealth): Glycerolipid metabolism
Organism: Staphylococcus singaporensis
9 reactions and 16 genes.
The model file names no subsystems; reactions are grouped by the subsystem or pathway that their identifiers have in BiGG, VMH, KEGG or MetaCyc, so a group may be only a fragment of its pathway.
Gene identifiers with a prefix, such as suh:SAMSHR1132_17650, appear to be sequence matches in KEGG and can belong to other species.

1. D-Glyceraldehyde:Nad+ Oxidoreductase, EC 1.2.1.3
   D-Glyceraldehyde + H2O + NAD -> NADH + 2 H+ + Glycerate  (cytosol)
   Genes: suh:SAMSHR1132_17650 or suh:SAMSHR1132_19450 or sau:SA0162

2. Triacylglycerol acylhydrolase, EC 3.1.1.3
   Triglyceride + H2O <-> 1,2-Diacyl-sn-glycerol + H+ + Fatty acid  (cytosol)
   Genes: suz:MS7_2675 or suh:SAMSHR1132_02940

3. Diglucosyl diacylglycerol synthase, EC 2.4.1.-, 2.4.1.315
   UDP-glucose + Glcbeta1->3acyl2Gro <-> Diglucosyl-diacylglycerol + UDP  (cytosol)
   Genes: sam:MW0898

4. Phosphatidylglycerol:Membrane-Derived-Oligosaccharide-D-Glucose Glycerophosphotransferase, EC 2.7.8.20
   Phosphatidylglycerol + Diglucosyl-diacylglycerol <-> Glycerophosphoglycoglycerolipid + 1,2-Diacyl-sn-glycerol  (cytosol)
   Genes: orn:DV701_17895 or suh:SAMSHR1132_06640

5. UDPglucose:1,2-diacylglycerol 3-D-glucosyltransferase, EC 2.4.1.157, 2.4.1.336
   1,2-Diacyl-sn-glycerol + UDP-glucose <-> Glcbeta1->3acyl2Gro + UDP  (cytosol)
   Genes: sam:MW0898 or mbf:BHV42_03375

6. ATP:1,2-diacylglycerol 3-phosphotransferase, EC 2.7.1.107
   ATP + 1,2-Diacyl-sn-glycerol <-> ADP + H+ + 1,2-diacyl-sn-glycerol 3-phosphate  (cytosol)
   Genes: suh:SAMSHR1132_17430 or prd:F7984_01180 or apr:Apre_0330

7. Diacylglycerol Acylhydrolase, EC 3.1.1.3, 3.1.1.79
   H2O + 1,2-Diacyl-sn-glycerol <-> Carboxylic acid + H+ + Glyceride  (cytosol)
   Genes: suz:MS7_2675 or suh:SAMSHR1132_02940

8. Monoacylglycerol Acylhydrolase, EC 3.1.1.23, 3.1.1.79
   Glyceride + H2O <-> Carboxylic acid + H+ + Glycerol  (cytosol)
   Genes: snl:BJD96_10735 or dmt:DESME_01210 or thb:N186_08475

9. ATP:glycerol 3-phosphotransferase, EC 2.7.1.30
   Glycerol + ATP <-> ADP + H+ + Glycerol-3-phosphate  (cytosol)
   Genes: suh:SAMSHR1132_11420

Genes: sam:MW0898, mbf:BHV42_03375, suh:SAMSHR1132_17650, suh:SAMSHR1132_19450, sau:SA0162, suh:SAMSHR1132_11420, orn:DV701_17895, suh:SAMSHR1132_06640, snl:BJD96_10735, dmt:DESME_01210, thb:N186_08475, suh:SAMSHR1132_17430, prd:F7984_01180, apr:Apre_0330, suz:MS7_2675, suh:SAMSHR1132_02940